Lipid IV(A) biosynthesis in Flagellimonas lutaonensis

Class: Glycolipid biosynthesis. Proteins placed by automatic annotation (unreviewed entries).

Sub-pathway: lipid IV(A) from (3R)-3-hydroxytetradecanoyl-[acyl-carrier-protein] and UDP-N-acetyl-alpha-D-glucosamine
Step 2 of 6: UDP-3-O-acyl-N-acetylglucosamine deacetylase (EC 3.5.1.108); 3-hydroxyacyl-[acyl-carrier-protein] dehydratase (EC 4.2.1.59). Genes: fabZ (VC82_2739, A0A0D5YWJ7)
  a UDP-3-O-[(3R)-3-hydroxyacyl]-N-acetyl-alpha-D-glucosamine + H2O = a UDP-3-O-[(3R)-3-hydroxyacyl]-alpha-D-glucosamine + acetate [RHEA:67816]
  a (3R)-hydroxyacyl-[ACP] = a (2E)-enoyl-[ACP] + H2O [RHEA:13097]
Step 6 of 6: tetraacyldisaccharide 4'-kinase (EC 2.7.1.130). Genes: lpxK (VC82_2177, A0A0D5YU63)
  a lipid A disaccharide + ATP = a lipid IVA + ADP + H(+) [RHEA:67840]
